Xyloglucan biosynthesis

Organism: Vigna radiata
Source: Plant Reactome R-VRA-5655101; GO: xyloglucan biosynthetic process (GO:0009969)

Inferred computationally, by protein orthology, from the curated rice pathway; names of forms and residue numbers follow that pathway's proteins.

Parent pathway: Carbohydrate metabolism

Steps (the source gives no order; links and order are inferred where one step's product is used by another):

(1) (1->4)-beta-D-glucan + UDP-xyl -> GXGG xyloglucan + UDP
(1->4)-beta-D-glucan + UDP-Xyl => GXGG xyloglucan + UDP
Location: Golgi lumen
Where:
  UDP-Xyl = UDP-alpha-D-xylose(2-)
  GXGG xyloglucan = GXGG xylogulcan
Next: step 2

(2) UDP-xyl + GXGG xyloglucan -> XXXG xyloglucan + UDP
2 UDP-Xyl + GXGG xyloglucan => XXXG xyloglucan + 2 H+ + 2 UDP
Location: Golgi lumen
Catalyst: Xyloglucan Xylosyl transferase, xyloglucan 6-xylosyltransferase activity (EC 2.4.2.39)
Where:
  XXXG xyloglucan = XXXG xylogulcan
  Xyloglucan Xylosyl transferase = any of Vradi11g03970, Vradi07g17190
Next: step 3

(3) XXXG xyloglucan + UDP-Gal -> XXLG xyloglucan + UDP
XXXG xyloglucan + UDP-Gal => XXLG xyloglucan + UDP
Location: Golgi lumen
Catalyst: Homologues of Xyloglucan galactosyl transferase (LOC_Os03g05110), hexosyltransferase activity (EC 2.4.1)
Where:
  UDP-Gal = UDP-alpha-D-galactose(2-)
  XXLG xyloglucan = XXLG xylogulcan
  Homologues of Xyloglucan galactosyl transferase (LOC_Os03g05110) = any of LOC106772819, LOC106757984

(4) XLLG xyloglucan + GDP-fuc -> XLFG xyloglucan + GDP
XLLG xyloglucan + GDP-Fuc => XLFG xyloglucan + GDP + H+
Location: Golgi lumen
Catalyst: alpha-1,2-fucosyltransferase, 3-galactosyl-N-acetylglucosaminide 4-alpha-L-fucosyltransferase activity (EC 2.4.1.65)
Where:
  XLLG xyloglucan = XLLG xylogulcan
  GDP-Fuc = GDP-beta-L-fucose(2-)
  XLFG xyloglucan = XLFG xylogulcan
  alpha-1,2-fucosyltransferase = any of Homologues of alpha-1,2-fucosyltransferase (LOC_Os02g52640), Homologues of Xyloglucan galactosyl transferase (LOC_Os03g05110)
  Homologues of alpha-1,2-fucosyltransferase (LOC_Os02g52640) = any of LOC106765511, LOC106756792

Participating genes (6): LOC106756792, LOC106757984, LOC106765511, LOC106772819, Vradi07g17190, Vradi11g03970